# Vancomycin resistance - Vibrio cholerae O1 O395
KEGG pathway vcr01502
Organism: Vibrio cholerae O1 O395 (Prokaryotes > Bacteria > other Gammaproteobacteria > Vibrio)
Genes are placed on KEGG's reference pathway by orthology. The organism may not use every step.
Class: Human Diseases > Drug resistance: antimicrobial

Genes:
  ddlA (VC395_A0743): D-alanine--D-alanine ligase [K01921; EC 6.3.2.4]
  alr (VC395_0415): alanine racemase, biosynthetic [K01775; EC 5.1.1.1]
  murF (VC395_2520): UDP-N-acetylmuramoylalanyl-D-glutamyl-2,6-diaminopimelate--D-alanyl-D-alanyl ligase [K01929; EC 6.3.2.10]
  mraY (VC395_2519): phospho-N-acetylmuramoyl-pentapeptide-transferase [K01000; EC 2.7.8.13]
  murG (VC395_2516): UDP-N-acetylglucosamine--N-acetylmuramyl-(pentapeptide) pyrophosphoryl-undecaprenol N-acetylglucosamine transferase [K02563; EC 2.4.1.227]
